One subsystem of 8030 (GEMsforTrophicLevels), a genome-scale metabolic model of Salmo salar: 6 reactions and 7 genes.

- AKG + phenylalanine <-> glutamate + phenylpyruvate in the mitochondria. Phenylalanine Transaminase, Mitochondrial (EC 2.6.1.58), encoded by tat or LOC106587404 or LOC106562243 or LOC106560816 or LOC106573680 or LOC106573756.
- NAD+ + Phenyllactate <-> H+ + NADH + phenylpyruvate in the cytosol. Formation of Phenyl-Lactate (EC 1.1.1.28), no gene assigned.
- H+ + NADPH + O2 + 3-(3-Hydroxy-Phenyl)Propionate -> H2O + NADP+ + 3-(3-Hydroxy-Phenyl)Propionate Hydroxy Derivative in the cytosol. Hydroxylation of 3- (3-Hydroxyphenyl)Propionate (EC 3.1.1.4), no gene assigned. PMID 11375750.
- UDP-glucuronate + 3-(3-Hydroxy-Phenyl)Propionate Hydroxy Derivative -> H+ + UDP + 3-(3-Hydroxy-Phenyl)Propionate Hydroxy Derivative Glucuronide in the cytosol. Glucuronidation of 3- (3-Hydroxyphenyl)Propionate Hydroxy Derivative, no gene assigned. PMID 11375750.
- ATP + CoA + phenylacetate -> AMP + PPi + phenylacetyl-CoA in the mitochondria. Phenylacetate Coenzyme A Ligase, Mitochondrial, no gene assigned.
- glycine + phenylacetyl-CoA <-> CoA + H+ + phenylacetylglycine in the mitochondria. Glycine-N-Acetyltransferase, encoded by si:dkey-76k16.6. PMID 18854818, 21591676.

Subsystem: Phenylalanine metabolism